A KEGG organism pathway
Organism: Alistipes sp. dk3624 (Prokaryotes > Bacteria > Bacteroidota > Alistipes)
Derived from the reference map by orthology, which does not show that the pathway is active here.

[Reaction sequence 1]
1. Acetyl-[acyl-carrier protein] + Malonyl-[acyl-carrier protein] => Acetoacetyl-[acp]. Acetyl-[acyl-carrier protein] + Malonyl-[acyl-carrier protein] <=> Acetoacetyl-[acp] + CO2 + Acyl-carrier protein (R04355, EC 2.3.1.179). Catalysed by 3-oxoacyl-[acyl-carrier-protein] synthase II: fabF (GFH31_06610).
2. Acetoacetyl-[acp] <=> (3R)-3-Hydroxybutanoyl-[acyl-carrier protein]. (3R)-3-Hydroxybutanoyl-[acyl-carrier protein] + NADP+ <=> Acetoacetyl-[acp] + NADPH + H+ (R04533, EC 1.1.1.100). Catalysed by 3-oxoacyl-[acyl-carrier protein] reductase: fabG (GFH31_11440).
3. (3R)-3-Hydroxybutanoyl-[acyl-carrier protein] <=> But-2-enoyl-[acyl-carrier protein]. (3R)-3-Hydroxybutanoyl-[acyl-carrier protein] <=> But-2-enoyl-[acyl-carrier protein] + H2O (R04428, EC 4.2.1.59). Catalysed by UDP-3-O-[3-hydroxymyristoyl] N-acetylglucosamine deacetylase / 3-hydroxyacyl-[acyl-carrier-protein] dehydratase: GFH31_10445.
4. But-2-enoyl-[acyl-carrier protein] <=> Butyryl-[acp]. Butyryl-[acp] + NAD+ <=> But-2-enoyl-[acyl-carrier protein] + NADH + H+ (R04429, EC 1.3.1.9). Catalysed by enoyl-[acyl-carrier protein] reductase I: GFH31_10455. Alternatively: Butyryl-[acp] + NADP+ <=> But-2-enoyl-[acyl-carrier protein] + NADPH + H+ (R04430, EC 1.3.1.10). Catalysed by enoyl-[acyl-carrier protein] reductase I: GFH31_10455.
5. Butyryl-[acp] + Malonyl-[acyl-carrier protein] => 3-Oxohexanoyl-[acp]. Butyryl-[acp] + Malonyl-[acyl-carrier protein] <=> 3-Oxohexanoyl-[acp] + CO2 + Acyl-carrier protein (R04952, EC 2.3.1.179). Catalysed by 3-oxoacyl-[acyl-carrier-protein] synthase II: fabF.
6. 3-Oxohexanoyl-[acp] <=> (3R)-3-Hydroxyhexanoyl-[acyl-carrier protein]. (3R)-3-Hydroxyhexanoyl-[acyl-carrier protein] + NADP+ <=> 3-Oxohexanoyl-[acp] + NADPH + H+ (R04953, EC 1.1.1.100). Catalysed by 3-oxoacyl-[acyl-carrier protein] reductase: fabG.
7. (3R)-3-Hydroxyhexanoyl-[acyl-carrier protein] <=> trans-Hex-2-enoyl-[acp]. (3R)-3-Hydroxyhexanoyl-[acyl-carrier protein] <=> trans-Hex-2-enoyl-[acp] + H2O (R04954, EC 4.2.1.59). Catalysed by UDP-3-O-[3-hydroxymyristoyl] N-acetylglucosamine deacetylase / 3-hydroxyacyl-[acyl-carrier-protein] dehydratase: GFH31_10445.
8. trans-Hex-2-enoyl-[acp] <=> Hexanoyl-[acp]. Hexanoyl-[acp] + NAD+ <=> trans-Hex-2-enoyl-[acp] + NADH + H+ (R04955, EC 1.3.1.9). Catalysed by enoyl-[acyl-carrier protein] reductase I: GFH31_10455. Alternatively: Hexanoyl-[acp] + NADP+ <=> trans-Hex-2-enoyl-[acp] + NADPH + H+ (R04956, EC 1.3.1.10). Catalysed by enoyl-[acyl-carrier protein] reductase I: GFH31_10455.
9. Hexanoyl-[acp] + Malonyl-[acyl-carrier protein] => 3-Oxooctanoyl-[acp]. Hexanoyl-[acp] + Malonyl-[acyl-carrier protein] <=> 3-Oxooctanoyl-[acp] + CO2 + Acyl-carrier protein (R04957, EC 2.3.1.179). Catalysed by 3-oxoacyl-[acyl-carrier-protein] synthase II: fabF.
10. 3-Oxooctanoyl-[acp] <=> (3R)-3-Hydroxyoctanoyl-[acyl-carrier protein]. (3R)-3-Hydroxyoctanoyl-[acyl-carrier protein] + NADP+ <=> 3-Oxooctanoyl-[acp] + NADPH + H+ (R04536, EC 1.1.1.100). Catalysed by 3-oxoacyl-[acyl-carrier protein] reductase: fabG.
11. (3R)-3-Hydroxyoctanoyl-[acyl-carrier protein] <=> trans-Oct-2-enoyl-[acp]. (3R)-3-Hydroxyoctanoyl-[acyl-carrier protein] <=> trans-Oct-2-enoyl-[acp] + H2O (R04537, EC 4.2.1.59). Catalysed by UDP-3-O-[3-hydroxymyristoyl] N-acetylglucosamine deacetylase / 3-hydroxyacyl-[acyl-carrier-protein] dehydratase: GFH31_10445.
12. trans-Oct-2-enoyl-[acp] <=> Octanoyl-[acp]. Octanoyl-[acp] + NAD+ <=> trans-Oct-2-enoyl-[acp] + NADH + H+ (R04958, EC 1.3.1.9). Catalysed by enoyl-[acyl-carrier protein] reductase I: GFH31_10455. Alternatively: Octanoyl-[acp] + NADP+ <=> trans-Oct-2-enoyl-[acp] + NADPH + H+ (R04959, EC 1.3.1.10). Catalysed by enoyl-[acyl-carrier protein] reductase I: GFH31_10455.
13. Octanoyl-[acp] + Malonyl-[acyl-carrier protein] => 3-Oxodecanoyl-[acp]. Octanoyl-[acp] + Malonyl-[acyl-carrier protein] <=> 3-Oxodecanoyl-[acp] + CO2 + Acyl-carrier protein (R04960, EC 2.3.1.179). Catalysed by 3-oxoacyl-[acyl-carrier-protein] synthase II: fabF.
14. 3-Oxodecanoyl-[acp] <=> (3R)-3-Hydroxydecanoyl-[acyl-carrier protein]. (3R)-3-Hydroxydecanoyl-[acyl-carrier protein] + NADP+ <=> 3-Oxodecanoyl-[acp] + NADPH (R04534, EC 1.1.1.100). Catalysed by 3-oxoacyl-[acyl-carrier protein] reductase: fabG.
15. (3R)-3-Hydroxydecanoyl-[acyl-carrier protein] <=> trans-Dec-2-enoyl-[acp]. (3R)-3-Hydroxydecanoyl-[acyl-carrier protein] <=> trans-Dec-2-enoyl-[acp] + H2O (R04535, EC 4.2.1.59). Catalysed by UDP-3-O-[3-hydroxymyristoyl] N-acetylglucosamine deacetylase / 3-hydroxyacyl-[acyl-carrier-protein] dehydratase: GFH31_10445.
16. trans-Dec-2-enoyl-[acp] <=> Decanoyl-[acp]. Decanoyl-[acp] + NAD+ <=> trans-Dec-2-enoyl-[acp] + NADH + H+ (R04961, EC 1.3.1.9). Catalysed by enoyl-[acyl-carrier protein] reductase I: GFH31_10455. Alternatively: Decanoyl-[acp] + NADP+ <=> trans-Dec-2-enoyl-[acp] + NADPH + H+ (R04962, EC 1.3.1.10). Catalysed by enoyl-[acyl-carrier protein] reductase I: GFH31_10455.
17. Decanoyl-[acp] + Malonyl-[acyl-carrier protein] => 3-Oxododecanoyl-[acp]. Decanoyl-[acp] + Malonyl-[acyl-carrier protein] <=> 3-Oxododecanoyl-[acp] + CO2 + Acyl-carrier protein (R04963, EC 2.3.1.179). Catalysed by 3-oxoacyl-[acyl-carrier-protein] synthase II: fabF.
18. 3-Oxododecanoyl-[acp] <=> (3R)-3-Hydroxydodecanoyl-[acyl-carrier protein]. (3R)-3-Hydroxydodecanoyl-[acyl-carrier protein] + NADP+ <=> 3-Oxododecanoyl-[acp] + NADPH + H+ (R04964, EC 1.1.1.100). Catalysed by 3-oxoacyl-[acyl-carrier protein] reductase: fabG.
19. (3R)-3-Hydroxydodecanoyl-[acyl-carrier protein] <=> trans-Dodec-2-enoyl-[acp]. (3R)-3-Hydroxydodecanoyl-[acyl-carrier protein] <=> trans-Dodec-2-enoyl-[acp] + H2O (R04965, EC 4.2.1.59). Catalysed by UDP-3-O-[3-hydroxymyristoyl] N-acetylglucosamine deacetylase / 3-hydroxyacyl-[acyl-carrier-protein] dehydratase: GFH31_10445.
20. trans-Dodec-2-enoyl-[acp] <=> Dodecanoyl-[acyl-carrier protein]. Dodecanoyl-[acyl-carrier protein] + NAD+ <=> trans-Dodec-2-enoyl-[acp] + NADH + H+ (R04724, EC 1.3.1.9). Catalysed by enoyl-[acyl-carrier protein] reductase I: GFH31_10455. Alternatively: Dodecanoyl-[acyl-carrier protein] + NADP+ <=> trans-Dodec-2-enoyl-[acp] + NADPH + H+ (R04725, EC 1.3.1.10). Catalysed by enoyl-[acyl-carrier protein] reductase I: GFH31_10455.
21. Dodecanoyl-[acyl-carrier protein] + Malonyl-[acyl-carrier protein] => 3-Oxotetradecanoyl-[acp]. Dodecanoyl-[acyl-carrier protein] + Malonyl-[acyl-carrier protein] <=> 3-Oxotetradecanoyl-[acp] + CO2 + Acyl-carrier protein (R04726, EC 2.3.1.179). Catalysed by 3-oxoacyl-[acyl-carrier-protein] synthase II: fabF.
22. 3-Oxotetradecanoyl-[acp] <=> (3R)-3-Hydroxytetradecanoyl-[acyl-carrier protein]. (3R)-3-Hydroxytetradecanoyl-[acyl-carrier protein] + NADP+ <=> 3-Oxotetradecanoyl-[acp] + NADPH + H+ (R04566, EC 1.1.1.100). Catalysed by 3-oxoacyl-[acyl-carrier protein] reductase: fabG.
23. (3R)-3-Hydroxytetradecanoyl-[acyl-carrier protein] <=> trans-Tetradec-2-enoyl-[acp]. (3R)-3-Hydroxytetradecanoyl-[acyl-carrier protein] <=> trans-Tetradec-2-enoyl-[acp] + H2O (R04568, EC 4.2.1.59). Catalysed by UDP-3-O-[3-hydroxymyristoyl] N-acetylglucosamine deacetylase / 3-hydroxyacyl-[acyl-carrier-protein] dehydratase: GFH31_10445.
24. trans-Tetradec-2-enoyl-[acp] <=> Tetradecanoyl-[acp]. Tetradecanoyl-[acp] + NAD+ <=> trans-Tetradec-2-enoyl-[acp] + NADH + H+ (R04966, EC 1.3.1.9). Catalysed by enoyl-[acyl-carrier protein] reductase I: GFH31_10455. Alternatively: Tetradecanoyl-[acp] + NADP+ <=> trans-Tetradec-2-enoyl-[acp] + NADPH + H+ (R04967, EC 1.3.1.10). Catalysed by enoyl-[acyl-carrier protein] reductase I: GFH31_10455.
25. Tetradecanoyl-[acp] + Malonyl-[acyl-carrier protein] => 3-Oxohexadecanoyl-[acp]. Tetradecanoyl-[acp] + Malonyl-[acyl-carrier protein] <=> 3-Oxohexadecanoyl-[acp] + CO2 + Acyl-carrier protein (R04968, EC 2.3.1.179). Catalysed by 3-oxoacyl-[acyl-carrier-protein] synthase II: fabF.
26. 3-Oxohexadecanoyl-[acp] <=> (3R)-3-Hydroxypalmitoyl-[acyl-carrier protein]. (3R)-3-Hydroxypalmitoyl-[acyl-carrier protein] + NADP+ <=> 3-Oxohexadecanoyl-[acp] + NADPH + H+ (R04543, EC 1.1.1.100). Catalysed by 3-oxoacyl-[acyl-carrier protein] reductase: fabG.
27. (3R)-3-Hydroxypalmitoyl-[acyl-carrier protein] <=> trans-Hexadec-2-enoyl-[acp]. (3R)-3-Hydroxypalmitoyl-[acyl-carrier protein] <=> trans-Hexadec-2-enoyl-[acp] + H2O (R04544, EC 4.2.1.59). Catalysed by UDP-3-O-[3-hydroxymyristoyl] N-acetylglucosamine deacetylase / 3-hydroxyacyl-[acyl-carrier-protein] dehydratase: GFH31_10445.
28. trans-Hexadec-2-enoyl-[acp] <=> Hexadecanoyl-[acp]. Hexadecanoyl-[acp] + NAD+ <=> trans-Hexadec-2-enoyl-[acp] + NADH + H+ (R04969, EC 1.3.1.9). Catalysed by enoyl-[acyl-carrier protein] reductase I: GFH31_10455. Alternatively: Hexadecanoyl-[acp] + NADP+ <=> trans-Hexadec-2-enoyl-[acp] + NADPH + H+ (R04970, EC 1.3.1.10). Catalysed by enoyl-[acyl-carrier protein] reductase I: GFH31_10455.

[Reaction sequence 2 (genes listed for only part of it)]
1. Acetyl-CoA <=> Malonyl-CoA. ATP + Acetyl-CoA + HCO3- <=> ADP + Orthophosphate + Malonyl-CoA (R00742, EC 6.4.1.2). Catalysed by acetyl-CoA carboxylase, biotin carboxylase subunit: accC (GFH31_02655).
2. Malonyl-CoA => Malonyl-[acyl-carrier protein]. Malonyl-CoA + Acyl-carrier protein <=> CoA + Malonyl-[acyl-carrier protein] (R01626, EC 2.3.1.39). Catalysed by [acyl-carrier-protein] S-malonyltransferase: fabD (GFH31_07455).
3. From the substrate of step 1: Acetyl-CoA => Acetyl-[acyl-carrier protein]. Reaction R01624. No gene is listed for this step.
4. Acetyl-[acyl-carrier protein] + Malonyl-[acyl-carrier protein] => Acetoacetyl-[acp]. Reaction R04355 (fabF), as in step 1 of reaction sequence 1.
Alternative to steps 3-4: Acetyl-CoA + Malonyl-[acyl-carrier protein] => Acetoacetyl-[acp]. Acetyl-CoA + Malonyl-[acyl-carrier protein] <=> Acetoacetyl-[acp] + CoA + CO2 (R10707, EC 2.3.1.180). Catalysed by 3-oxoacyl-[acyl-carrier-protein] synthase III: fabH (GFH31_03610).

[Further reactions]
Hexadecanoic acid => Palmitoyl-CoA. ATP + Hexadecanoic acid + CoA <=> AMP + Palmitoyl-CoA + Diphosphate (R01280, EC 6.2.1.3). Catalysed by long-chain-fatty-acid---CoA ligase: GFH31_09705.
Acyl-[acyl-carrier protein] + Malonyl-[acyl-carrier protein] => 3-Oxoacyl-[acyl-carrier protein]. Acyl-[acyl-carrier protein] + Malonyl-[acyl-carrier protein] <=> 3-Oxoacyl-[acyl-carrier protein] + CO2 + Acyl-carrier protein (R02768, EC 2.3.1.179). Catalysed by 3-oxoacyl-[acyl-carrier-protein] synthase II: fabF.
3-Oxoacyl-[acyl-carrier protein] <=> (3R)-3-Hydroxyacyl-[acyl-carrier protein]. (3R)-3-Hydroxyacyl-[acyl-carrier protein] + NADP+ <=> 3-Oxoacyl-[acyl-carrier protein] + NADPH + H+ (R02767, EC 1.1.1.100). Catalysed by 3-oxoacyl-[acyl-carrier protein] reductase: fabG.
(3R)-3-Hydroxyacyl-[acyl-carrier protein] <=> trans-2,3-Dehydroacyl-[acyl-carrier protein]. (3R)-3-Hydroxyacyl-[acyl-carrier protein] <=> trans-2,3-Dehydroacyl-[acyl-carrier protein] + H2O (R10208, EC 4.2.1.59). Catalysed by UDP-3-O-[3-hydroxymyristoyl] N-acetylglucosamine deacetylase / 3-hydroxyacyl-[acyl-carrier-protein] dehydratase: GFH31_10445.
trans-2,3-Dehydroacyl-[acyl-carrier protein] <=> Acyl-[acyl-carrier protein]. Acyl-[acyl-carrier protein] + NAD+ <=> trans-2,3-Dehydroacyl-[acyl-carrier protein] + NADH + H+ (R01403, EC 1.3.1.9). Catalysed by enoyl-[acyl-carrier protein] reductase I: GFH31_10455.
trans-2,3-Dehydroacyl-[acyl-carrier protein] <=> Acyl-[acyl-carrier protein]. Acyl-[acyl-carrier protein] + NADP+ <=> trans-2,3-Dehydroacyl-[acyl-carrier protein] + NADPH + H+ (R01404, EC 1.3.1.10). Catalysed by enoyl-[acyl-carrier protein] reductase I: GFH31_10455.
Hexadecanoyl-[acp] + Malonyl-[acyl-carrier protein] => 3-Oxostearoyl-[acp]. Hexadecanoyl-[acp] + Malonyl-[acyl-carrier protein] <=> 3-Oxostearoyl-[acp] + Acyl-carrier protein + CO2 (R07762, EC 2.3.1.179). Catalysed by 3-oxoacyl-[acyl-carrier-protein] synthase II: fabF.
3-Oxostearoyl-[acp] <=> (3R)-3-Hydroxyoctadecanoyl-[acyl-carrier protein]. 3-Oxostearoyl-[acp] + NADPH + H+ <=> (3R)-3-Hydroxyoctadecanoyl-[acyl-carrier protein] + NADP+ (R07763, EC 1.1.1.100). Catalysed by 3-oxoacyl-[acyl-carrier protein] reductase: fabG.
(2E)-Octadecenoyl-[acp] <=> Octadecanoyl-[acyl-carrier protein]. (2E)-Octadecenoyl-[acp] + NADH + H+ <=> Octadecanoyl-[acyl-carrier protein] + NAD+ (R07765, EC 1.3.1.9). Catalysed by enoyl-[acyl-carrier protein] reductase I: GFH31_10455.
Long-chain fatty acid => Long-chain acyl-CoA. ATP + Long-chain fatty acid + CoA <=> AMP + Diphosphate + Long-chain acyl-CoA (R00390, EC 6.2.1.3). Catalysed by long-chain-fatty-acid---CoA ligase: GFH31_09705.

[Other genes on the map]
GFH31_06605: acyl carrier protein [K02078]

The pathway described above: Fatty acid biosynthesis - Alistipes sp. dk3624
KEGG pathway ald00061
Class: Metabolism > Lipid metabolism

[Modules complete in this genome]
beta-Oxidation, acyl-CoA synthesis (M00086)
Fatty acid biosynthesis, elongation (M00083)
